Organism: Zea mays M37W
Source: MaizeGDB_E2P2_M37W E2P2 pathway table (computationally predicted pathway/genome database)

Reaction steps:
1. (+)-taxifolin + 2-oxoglutarate + dioxygen => quercetin + succinate + CO2 + H2O (EC 1.14.20.6)
   no enzyme is linked to this step in the database
2. quercetin + UDP-α-D-glucose => UDP + quercetin-3-O-β-D-glucoside + H+ (EC 2.4.1.91)
   enzyme: flavonol 3-O-glucosyltransferase, encoded by Zm00032ab060040, Zm00032ab060070, Zm00032ab060080, Zm00032ab070820, Zm00032ab073830, Zm00032ab079480, Zm00032ab101480, Zm00032ab102060, Zm00032ab111920, Zm00032ab111930, Zm00032ab181080, Zm00032ab205970, Zm00032ab248790, Zm00032ab254070, Zm00032ab256370, Zm00032ab317030, Zm00032ab347580, Zm00032ab402500, Zm00032ab402540, Zm00032ab452110, Zm00032ab452550
3. UDP-β-L-rhamnose + quercetin-3-O-β-D-glucoside => rutin + UDP + H+ (EC 2.4.1.159)
   no enzyme is linked to this step in the database

Genes (21): Zm00032ab060040, Zm00032ab060070, Zm00032ab060080, Zm00032ab070820, Zm00032ab073830, Zm00032ab079480, Zm00032ab101480, Zm00032ab102060, Zm00032ab111920, Zm00032ab111930, Zm00032ab181080, Zm00032ab205970, Zm00032ab248790, Zm00032ab254070, Zm00032ab256370, Zm00032ab317030, Zm00032ab347580, Zm00032ab402500, Zm00032ab402540, Zm00032ab452110, Zm00032ab452550

Pathway name: rutin biosynthesis

Identifier: PWY-5390
Pathway class: Flavonol Biosynthesis
Expected taxonomic range: Magnoliopsida
Expected taxonomic range: Magnoliopsida
References: PMID 21411105, 3081917, 8693035, 9741300, 12098601, 12147730, 5423471, 13864833, 1898019, 14084592

Summary (from the reference record of this pathway):
General background: Rutin is a flavonol glucoside that is widespread in the plant kingdom, and has been especially found in the Polygonaceae family. Rutin has several interesting pharmacological properties (e.g. antioxidative activity) that have been exploited in human medicine and nutrition. Quercetin-3-rhamnoside and its rutinoside, i.e. rutin has been demonstrated to possess antimalarial activity [PMID 3081917]. Rutin was identified as one of the most active agents of an aqueous crude extract of Baccharis trimera that was shown to express strong anti-inflammatory and analgesic properties [PMID 8693035]. The inhibitory effect against non-enzymatic lipid peroxidation, deoxyribose degradation [PMID 9741300] and on lipopolysaccharide-induced NO production [PMID 12098601] emphasizes the biological relevance of rutin in the treatment of related human conditions. Rutin production in plants has been found to be increased under the influence of UV-B radiation. Ambient radiation was the most effective mean to elevate rutin content, especially in leaves, indicating a possible involvement into UV protection [PMID 12147730]. Rutin content in plants also seems to be influenced by the photoperiod as its was promoted under far red (FR) conditions with no obvious changes in the overall production of phenolics [PMID 5423471]. About the pathway: The first conversion in the pathway forming the immediate precursor for rutin, quercetin 3-O-glucoside (isoquercetin) is carried out by the flavonol 3-O-glucosyltransferase (compare quercetin glycoside biosynthesis (Arabidopsis)). The enzyme catalyzing the final step in the pathway, i.e. flavonol-3-O-glucoside L-rhamnosyltransferase has been partially purified from mung bean [PMID 13864833]. The enzyme catalyzes the transfer from UDP-L-rhamnose to quercetin 3-O-glucoside forming rutin. Although dTDP-rhamnose had been considered as the primary donor [PMID 13864833] it has been demonstrated that UDP-L-rhamnose is the native donor for the transfer of L-rhamnose [PMID 1898019] [PMID 14084592]. It had long been a pending question how exactly UDP-L-rhamnose was biosynthesized in plants. It is clear now that UDP-L-rhamnose can be catalyzed from UDP-D-glucose (see UDP-β-L-rhamnose biosynthesis) [PMID 1898019] [PMID 14084592] which is an ubiquitous activated nucleotide sugar readily available for metabolic processes in plants.
